# Chloroalkane and chloroalkene degradation - Aeromonas jandaei
KEGG pathway ajd00625
Organism: Aeromonas jandaei (Prokaryotes > Bacteria > other Gammaproteobacteria > Aeromonas)
The steps and any description are KEGG's general ones. This genome's genes are matched to them by orthology.
Only part of this genome's gene assignments is listed here.
Class: Metabolism > Xenobiotics biodegradation and metabolism

Reactions:
* trans-3-Chloro-2-propene-1-ol => trans-3-Chloroallyl aldehyde. trans-3-Chloro-2-propene-1-ol + NAD+ <=> trans-3-Chloroallyl aldehyde + NADH + H+ (R05233, EC 1.1.1.1). Catalysed by acetaldehyde dehydrogenase / alcohol dehydrogenase: adhE (I6H43_18685); alcohol dehydrogenase: yiaY (I6H43_03665).
* cis-3-Chloro-2-propene-1-ol => cis-3-Chloroallyl aldehyde. cis-3-Chloro-2-propene-1-ol + NAD+ <=> cis-3-Chloroallyl aldehyde + NADH + H+ (R05234, EC 1.1.1.1). Catalysed by acetaldehyde dehydrogenase / alcohol dehydrogenase: adhE; alcohol dehydrogenase: yiaY.
